Lipoprotein biosynthesis (diacylglyceryl transfer) in Leptospira ognonensis

Class: Protein modification. Proteins placed by automatic annotation (unreviewed entries).

Member: phosphatidylglycerol--prolipoprotein diacylglyceryl transferase (EC 2.5.1.145). Genes: lgt (EHQ58_00285, A0A4R9KF30)
  L-cysteinyl-[prolipoprotein] + a 1,2-diacyl-sn-glycero-3-phospho-(1'-sn-glycerol) = an S-1,2-diacyl-sn-glyceryl-L-cysteinyl-[prolipoprotein] + sn-glycerol 1-phosphate + H(+) [RHEA:56712]
